A KEGG organism pathway
Organism: Treponema succinifaciens (Prokaryotes > Bacteria > Spirochaetota > Treponema)
Genes are placed on KEGG's reference pathway by orthology. The organism may not use every step.

## Genes
- Tresu_0159: Long-chain-fatty-acid--CoA ligase [K01897; EC 6.2.1.3]
- Tresu_2211: Long-chain-fatty-acid--CoA ligase., o-succinylbenzoate--CoA ligase [K01897; EC 6.2.1.3]
- Tresu_0640: NAD(+) diphosphatase [K03426; EC 3.6.1.22]
- Tresu_0393: isocitrate dehydrogenase, NADP-dependent [K00031; EC 1.1.1.42]

Name of this pathway: Peroxisome - Treponema succinifaciens
KEGG pathway tsu04146
Class: Cellular Processes > Transport and catabolism

Peroxisomes are essential organelles that play a key role in redox signalling and lipid homeostasis. They contribute to many crucial metabolic processes such as fatty acid oxidation, biosynthesis of ether lipids and free radical detoxification. The biogenesis of peroxisomes starts with the early peroxins PEX3, PEX16 and PEX19 and proceeds via several steps. The import of membrane proteins into peroxisomes needs PEX19 for recognition, targeting and insertion via docking at PEX3. Matrix proteins in the cytosol are recognized by peroxisomal targeting signals (PTS) and transported to the docking complex at the peroxisomal membrane. Peroxisomes' deficiencies lead to severe and often fatal inherited peroxisomal disorders (PD). PDs are usually classified in two groups. The first group is disorders of peroxisome biogenesis which include Zellweger syndrome, and the second group is single peroxisomal enzyme deficiencies.
